Organism: Bacteroides graminisolvens DSM 19988 = JCM 15093. Proteins placed by automatic annotation (unreviewed entries).

Sub-pathway: 1-deoxy-D-xylulose 5-phosphate from D-glyceraldehyde 3-phosphate and pyruvate
Step 1 of 1: 1-deoxy-D-xylulose-5-phosphate synthase (EC 2.2.1.7). Genes: dxs (JCM15093_1024, A0A069D0I8)
  D-glyceraldehyde 3-phosphate + pyruvate + H(+) = 1-deoxy-D-xylulose 5-phosphate + CO2 [RHEA:12605]

Pathway: 1-deoxy-D-xylulose 5-phosphate biosynthesis (metabolic intermediate biosynthesis) in Bacteroides graminisolvens DSM 19988 = JCM 15093.
